EMBL GEMs Citreimonas salinaria DSM 26880: Reactions with no subsystem
Organism: Citreimonas salinaria DSM 26880
20 reactions and 15 genes.

- Nicotinamide adenine dinucleotide + 1-Propanol <-> H+ + Nicotinamide adenine dinucleotide - reduced + Propanal in the cytosol. Alcohol dehydrogenase (propanol) (EC 1.1.1.202), encoded by WP_089879857.1.
- Arsenate + Reduced thioredoxin -> Arsenite + H2O + Oxidized thioredoxin in the cytosol. Arsenate reductase (thioredoxin) (EC 1.20.4.4), encoded by WP_089879848.1.
- (S)-3-Hydroxydodecanoyl-CoA <-> H2O + Trans Dodec 2 enoyl CoA in the cytosol. 3 hydroxyacyl CoA dehydratase  3 hydroxydodecanoyl CoA, encoded by WP_089884043.1.
- H+ + Nicotinamide adenine dinucleotide phosphate - reduced + Flavodoxin (oxidized) - obsolete -> Nicotinamide adenine dinucleotide phosphate + Flavodoxin (reduced) - obsolete in the cytosol. Flavodoxin reductase (NADPH) (EC 1.19.1.1, 1.19.1.), encoded by (WP_089882748.1 and WP_089885230.1) or (WP_089885230.1 and WP_089886114.1).
- Glutaredoxin (oxidized) + 2 Reduced glutathione -> Glutaredoxin (reduced) + Oxidized glutathione in the cytosol. Glutaredoxin reductase (EC 1.8.4.2), encoded by WP_089878141.1.
- 2 Reduced glutathione + S-Sulfo-L-cysteine <-> L-Cysteine + Oxidized glutathione + H+ + Sulfite in the cytosol. SCYSSL, no gene assigned.
- L-Cysteine + H+ + Nicotinamide adenine dinucleotide phosphate - reduced -> L-Alanine + Hydrogen sulfide + Nicotinamide adenine dinucleotide phosphate in the cytosol. Cysteine lyase (nadph), encoded by WP_089884383.1.
- 0.000215957 10-Formyltetrahydrofolate + 0.497466 L-Alanine + 0.000215957 S-Adenosyl-L-methionine + 0.286451 L-Arginine + 0.233442 L-Asparagine + 0.233442 L-Aspartate + 52.4155 ATP + 0.00504062 Calcium + 0.00504062 Chloride + 0.000557809 Coenzyme A + 9.68419e-05 Co2+ + 0.129292 CTP + 0.000686609 Cu2+ + 0.0886878 L-Cysteine + 0.0253397 DATP + 0.0261638 DCTP + 0.0261638 DGTP + 0.0253397 DTTP + 0.000215957 Flavin adenine dinucleotide oxidized + 0.00650293 Fe2+ + 0.00756142 Fe3+ + 0.254849 L-Glutamine + 0.254849 L-Glutamate + 0.59329 Glycine + 0.208303 GTP + 47.0666 H2O + 0.0917461 L-Histidine + 0.281354 L-Isoleucine + 0.189029 Potassium + 0.436303 L-Leucine + 0.332324 L-Lysine + 0.148832 L-Methionine + 0.00840103 Magnesium + 0.000215957 5,10-Methylenetetrahydrofolate + 0.000669178 Mn2+ + 9.68419e-05 Menaquinol 8 + 0.00177318 Nicotinamide adenine dinucleotide + 0.000432883 Nicotinamide adenine dinucleotide phosphate + 0.179414 L-Phenylalanine + 0.214074 L-Proline + 0.000215957 Pyridoxal 5'-phosphate + 0.000215957 Riboflavin + 0.208977 L-Serine + 0.004201 Sulfate + 0.000215957 5,6,7,8-Tetrahydrofolate + 0.000215957 Thiamine diphosphate + 0.245675 L-Threonine + 0.0550478 L-Tryptophan + 0.133541 L-Tyrosine + 0.0968419 Undecaprenyl-diphospho-N-acetylmuramoyl-(N-acetylglucosamine)-L-ala-D-glu-meso-2,6-diaminopimeloyl-D-ala-D-ala + 0.139553 UTP + 0.409798 L-Valine + 0.000330231 Zinc -> 52.2462 ADP + 52.2462 H+ + 52.242 Phosphate + 0.749462 Diphosphate in the cytosol. Biomass reaction, no gene assigned.
- L-Cysteine + O-Succinyl-L-homoserine -> H+ + Succinate + L Cystathionine in the cytosol. O succinylhomoserine lyase  L cysteine, no gene assigned.
- H2O + L Cystathionine -> 2-Oxobutanoate + L-Cysteine + Ammonium in the cytosol. Cystathionine g lyase, encoded by WP_089882479.1.
- H2O + L Cystathionine -> L-Homocysteine + Ammonium + Pyruvate in the cytosol. Cystathionine b lyase, encoded by WP_089882479.1.
- Acetoacetyl-CoA + H+ + Nicotinamide adenine dinucleotide - reduced <-> Nicotinamide adenine dinucleotide + S 3 Hydroxybutyryl CoA in the cytosol. 3 hydroxyacyl CoA dehydrogenase  acetoacetyl CoA, encoded by WP_089881011.1.
- S 3 Hydroxybutyryl CoA <-> Crotonoyl-CoA + H2O in the cytosol. 3 hydroxyacyl CoA dehydratase  3 hydroxybutanoyl CoA, encoded by WP_089884043.1.
- 5-Formamido-1-(5-phospho-D-ribosyl)imidazole-4-carboxamide -> H2O + IMP in the cytosol. IMP cyclohydrolase (EC 3.5.4.10), encoded by WP_089881558.1.
- 3-Oxohexanoyl-CoA + Coenzyme A -> Acetyl-CoA + Butanoyl-CoA in the cytosol. 3-ketoacyl-CoA thiolase (EC 2.3.1.9), encoded by WP_089881400.1.
- Acetoacetyl-CoA + Acetyl-CoA + H2O -> Coenzyme A + H+ + Hydroxymethylglutaryl CoA in the cytosol. Hydroxymethylglutaryl CoA synthase (ir) (EC 2.3.3.10), no gene assigned.
- H2O + 2-Oxopent-4-enoate -> 4-Hydroxy-2-oxopentanoate in the cytosol. OP4ENH3 (EC 4.2.1.80), no gene assigned.
- 3-Phospho-D-glyceroyl phosphate + ADP <-> 3-Phospho-D-glycerate + ATP in the cytosol. Phosphoglycerate kinase, encoded by WP_089880078.1.
- L-Glutamate + N-Succinyl-2-L-amino-6-oxoheptanedioate -> 2-Oxoglutarate + N-Succinyl-LL-2,6-diaminoheptanedioate in the cytosol. Succinyldiaminopimelate transaminase (EC 2.6.1.17), encoded by WP_089881616.1.
- D-Fructose -> D-Glucose in the cytosol. Xylose isomerase (EC 5.3.1.5), encoded by WP_089884595.1.